2-deoxy-D-ribose 1-phosphate degradation in Aedoeadaptatus coxii

Class: Carbohydrate degradation. Proteins placed by automatic annotation (unreviewed entries).

Sub-pathway: D-glyceraldehyde 3-phosphate and acetaldehyde from 2-deoxy-alpha-D-ribose 1-phosphate
Step 2 of 2: deoxyribose-phosphate aldolase (EC 4.1.2.4). Genes: deoC (HMPREF1863_01010, A0A134AFX5)
  2-deoxy-D-ribose 5-phosphate = D-glyceraldehyde 3-phosphate + acetaldehyde [RHEA:12821]
